Protoporphyrin-IX biosynthesis in Phytophthora infestans

Class: Porphyrin-containing compound metabolism. Proteins placed by automatic annotation (unreviewed entries).

Sub-pathway: 5-aminolevulinate from glycine
Step 1 of 1: 5-aminolevulinate synthase (EC 2.3.1.37). Genes: GN244_ATG18923 (A0A833WDB4), GN244_ATG08416 (A0A833WVS2)
  succinyl-CoA + glycine + H(+) = 5-aminolevulinate + CO2 + CoA [RHEA:12921]

Sub-pathway: coproporphyrinogen-III from 5-aminolevulinate
Step 1 of 4: porphobilinogen synthase (EC 4.2.1.24). Genes: GN244_ATG10320 (A0A833TAM5)
  2 5-aminolevulinate = porphobilinogen + 2 H2O + H(+) [RHEA:24064]
Step 2 of 4: hydroxymethylbilane synthase (EC 2.5.1.61). Genes: GN244_ATG08265 (A0A833TAF1)
  4 porphobilinogen + H2O = hydroxymethylbilane + 4 NH4(+) [RHEA:13185]
Step 3 of 4: uroporphyrinogen-III synthase (EC 4.2.1.75). Genes: GN244_ATG05217 (A0A833SZ23)
  hydroxymethylbilane = uroporphyrinogen III + H2O [RHEA:18965]
Step 4 of 4: uroporphyrinogen decarboxylase (EC 4.1.1.37). Genes: GN244_ATG07738 (A0A833T5N1)
  uroporphyrinogen III + 4 H(+) = coproporphyrinogen III + 4 CO2 [RHEA:19865]

Sub-pathway: protoporphyrin-IX from protoporphyrinogen-IX
Step 1 of 1: protoporphyrinogen oxidase (EC 1.3.3.4). Genes: GN244_ATG00146 (A0A833TVE4)
  protoporphyrinogen IX + 3 O2 = protoporphyrin IX + 3 H2O2 [RHEA:25576]

Not placed at a step:
Other members. Genes: GN244_ATG09334 (A0A833SRE6), GN244_ATG09336 (A0A833W1K6)
